AMP biosynthesis via de novo pathway in Monilinia laxa

Class: Purine metabolism. Proteins placed by automatic annotation (unreviewed entries).

Sub-pathway: AMP from IMP
Step 1 of 2: adenylosuccinate synthase (EC 6.3.4.4). Genes: EYC80_007095 (A0A5N6K044)
  IMP + L-aspartate + GTP = N(6)-(1,2-dicarboxyethyl)-AMP + GDP + phosphate + 2 H(+) [RHEA:15753]
Step 2 of 2: adenylosuccinate lyase (EC 4.3.2.2). Genes: EYC80_009446 (A0A5N6JXU9)
  (2S)-2-[5-amino-1-(5-phospho-beta-D-ribosyl)imidazole-4-carboxamido]succinate = 5-amino-1-(5-phospho-beta-D-ribosyl)imidazole-4-carboxamide + fumarate [RHEA:23920]
  N(6)-(1,2-dicarboxyethyl)-AMP = fumarate + AMP [RHEA:16853]
